Phospholipid biosynthesis in Methyloligella GL2

Genome GCF_013341275.1 (Alphaproteobacteria); 5 of 8 orthologous groups present.

- PlsC, 1-acyl-sn-glycerol-3-phosphate acyltransferase (COG0204; EC 2.3.1.51): HT051_RS00905 (WP_174540290.1, 271 aa), HT051_RS02735 (WP_174540618.1, 245 aa)
- CdsA, CDP-diglyceride synthetase (COG0575; EC 2.7.7.41): HT051_RS08715 (WP_174541673.1, 294 aa)
- Psd, Phosphatidylserine decarboxylase (COG0688; EC 4.1.1.65): HT051_RS06890 (WP_174541354.1, 237 aa)
- PgsA, Phosphatidylglycerophosphate synthase (COG0558; EC 2.7.8.5): HT051_RS06030 (WP_246810234.1, 188 aa), HT051_RS07210 (WP_174541410.1, 203 aa)
- PgpB, Membrane-associated phospholipid phosphatase (COG0671; EC 3.1.3.27): HT051_RS01960 (WP_208454356.1, 239 aa)
Not found in this genome: PlsB (COG2937), Cls (COG1502), PgpA (COG1267)
